Organism: Luteithermobacter gelatinilyticus MEBiC09520, genome GCF_005849285.1 (Alphaproteobacteria); 5 of 5 orthologous groups of one pathway present.

- GcvP1, Glycine cleavage system protein P (pyridoxal-binding), N-terminal domain (COG0403; EC 1.4.4.2): FE788_RS11625 (WP_138380796.1, 448 aa)
- GcvP2, Glycine cleavage system protein P (pyridoxal-binding), C-terminal domain (COG1003; EC 1.4.4.2): FE788_RS11630 (WP_138380797.1, 525 aa)
- GcvT, Glycine cleavage system protein T (aminomethyltransferase) (COG0404; EC 2.1.2.10): FE788_RS11615 (WP_138380794.1, 377 aa)
- GcvH, Glycine cleavage system protein H (lipoate-binding) (COG0509): FE788_RS11620 (WP_138380795.1, 124 aa)
- Lpd, Dihydrolipoyl dehydrogenase (COG1249; EC 1.8.1.4): FE788_RS07540 (WP_138380055.1, 473 aa), FE788_RS08395 (WP_138380213.1, 450 aa), FE788_RS10630 (WP_138380618.1, 481 aa), FE788_RS10995 (WP_138380681.1, 484 aa), FE788_RS12620 (WP_138380976.1, 468 aa)

Pathway or system: Glycine cleavage.
